Serine biosynthesis in Lactiplantibacillus plantarum ZJ316

Genome GCF_000338115.2 (Bacilli); 3 of 4 orthologous groups present.

- SerA, Phosphoglycerate dehydrogenase (COG0111; EC 1.1.1.95): ZJ316_RS01940 (WP_015379677.1, 392 aa), ZJ316_RS04905 (WP_043992670.1, 325 aa), ZJ316_RS12850 (WP_015380765.1, 316 aa)
  (2R)-3-phosphoglycerate + NAD(+) = 3-phosphooxypyruvate + NADH + H(+)
- SerC, Phosphoserine aminotransferase (COG1932; EC 2.6.1.52): ZJ316_RS01945 (WP_003641796.1, 357 aa)
  (1) O-phospho-L-serine + 2-oxoglutarate = 3-phosphooxypyruvate + L-glutamate. (2) 4-(phosphooxy)-L-threonine + 2-oxoglutarate = (R)-3-hydroxy-2-oxo-4-phosphooxybutanoate + L-glutamate
- GlyA, Glycine/serine hydroxymethyltransferase (COG0112; EC 2.1.2.1): ZJ316_RS11320 (WP_015380589.1, 412 aa)
  (6R)-5,10-methylene-5,6,7,8-tetrahydrofolate + glycine + H2O = (6S)-5,6,7,8-tetrahydrofolate + L-serine
Not found in this genome: SerB (COG0560)
